L-methionine biosynthesis via de novo pathway in Antarcticibacterium arcticum

Class: Amino-acid biosynthesis. Proteins placed by automatic annotation (unreviewed entries).

Sub-pathway: L-homocysteine from O-succinyl-L-homoserine
Step 1 of 1. Genes: metZ (FK178_09350, A0A5B8YM83)
  O-succinyl-L-homoserine + hydrogen sulfide = L-homocysteine + succinate [RHEA:27826]

Sub-pathway: L-homoserine from L-aspartate
Step 1 of 3: aspartate kinase (EC 2.7.2.4). Genes: FK178_03915 (A0A5B8YMB6), FK178_13565 (A0A5B8YN23)
  L-aspartate + ATP = 4-phospho-L-aspartate + ADP [RHEA:23776]
Step 2 of 3: aspartate-semialdehyde dehydrogenase (EC 1.2.1.11). Genes: asd (FK178_12055, A0A5B8YKJ1)
  L-aspartate 4-semialdehyde + phosphate + NADP(+) = 4-phospho-L-aspartate + NADPH + H(+) [RHEA:24284]
Step 3 of 3: homoserine dehydrogenase (EC 1.1.1.3). Genes: FK178_09355 (A0A5B8YL27)
  L-homoserine + NAD(+) = L-aspartate 4-semialdehyde + NADH + H(+) [RHEA:15757]
  L-homoserine + NADP(+) = L-aspartate 4-semialdehyde + NADPH + H(+) [RHEA:15761]
